# Alanine, aspartate and glutamate metabolism - Stenomitos frigidus
KEGG pathway sfri00250
Organism: Stenomitos frigidus (Prokaryotes > Bacteria > Cyanobacteriota > Stenomitos)
Genes are placed on KEGG's reference pathway by orthology. The organism may not use every step.
Only part of this genome's gene assignments is listed here.
Class: Metabolism > Amino acid metabolism

[Reactions]
L-Glutamate => L-Glutamine. ATP + L-Glutamate + Ammonia <=> ADP + Orthophosphate + L-Glutamine (R00253, EC 6.3.1.2). Catalysed by glutamine synthetase: RBJ76_09975.
L-Glutamine => Ammonia + L-Glutamate. L-Glutamine + H2O <=> L-Glutamate + Ammonia (R00256, EC 3.5.1.2, 6.3.5.5). Catalysed by glutaminase: glsA (RBJ76_10040); carbamoyl-phosphate synthase large subunit: carB (RBJ76_05735); carbamoyl-phosphate synthase small subunit: carA (RBJ76_20555); phosphoribosylformylglycinamidine synthase subunit PurQ / glutaminase: purQ (RBJ76_17525).
L-Glutamine => Carbamoyl phosphate. 2 ATP + L-Glutamine + HCO3- + H2O <=> 2 ADP + Orthophosphate + L-Glutamate + Carbamoyl phosphate (R00575, EC 6.3.5.5). Catalysed by carbamoyl-phosphate synthase large subunit: carB; carbamoyl-phosphate synthase small subunit: carA.
L-Glutamine => 5-Phosphoribosylamine. 5-Phosphoribosylamine + Diphosphate + L-Glutamate <=> L-Glutamine + 5-Phospho-alpha-D-ribose 1-diphosphate + H2O (R01072, EC 2.4.2.14). Catalysed by amidophosphoribosyltransferase: purF (RBJ76_14855).
(S)-1-Pyrroline-5-carboxylate <=> L-Glutamate. (S)-1-Pyrroline-5-carboxylate + NAD+ + 2 H2O <=> L-Glutamate + NADH + H+ (R00707, EC 1.2.1.88). Catalysed by RHH-type transcriptional regulator, proline utilization regulon repressor / proline dehydrogenase / delta 1-pyrroline-5-carboxylate dehydrogenase: pruA (RBJ76_19405).
(S)-1-Pyrroline-5-carboxylate <=> L-Glutamate. (S)-1-Pyrroline-5-carboxylate + NADP+ + 2 H2O <=> L-Glutamate + NADPH + H+ (R00708, EC 1.2.1.88). Catalysed by RHH-type transcriptional regulator, proline utilization regulon repressor / proline dehydrogenase / delta 1-pyrroline-5-carboxylate dehydrogenase: pruA.
Pyruvate => L-Alanine. L-Alanine + NAD+ + H2O <=> Pyruvate + Ammonia + NADH + H+ (R00396, EC 1.4.1.1). Catalysed by alanine dehydrogenase: ald (RBJ76_17025).
L-Aspartate <=> Oxaloacetate. L-Aspartate + 2-Oxoglutarate <=> Oxaloacetate + L-Glutamate (R00355, EC 2.6.1.1). Catalysed by aspartate aminotransferase: RBJ76_11035.
L-Aspartate => Oxaloacetate. L-Aspartate + H2O + Oxygen <=> Oxaloacetate + Ammonia + Hydrogen peroxide (R00357, EC 1.4.3.16). Catalysed by L-aspartate oxidase: nadB (RBJ76_07720).
L-Aspartate <=> L-Asparagine. ATP + L-Aspartate + L-Glutamine + H2O <=> AMP + Diphosphate + L-Asparagine + L-Glutamate (R00578, EC 6.3.5.4). Catalysed by asparagine synthase (glutamine-hydrolysing): RBJ76_24555.
N6-(1,2-Dicarboxyethyl)-AMP => Fumarate. N6-(1,2-Dicarboxyethyl)-AMP <=> Fumarate + AMP (R01083, EC 4.3.2.2). Catalysed by adenylosuccinate lyase: purB (RBJ76_17370).
N-(L-Arginino)succinate => Fumarate. N-(L-Arginino)succinate <=> Fumarate + L-Arginine (R01086, EC 4.3.2.1). Catalysed by argininosuccinate lyase: argH (RBJ76_18700).
